Pathway: Virion - Herpesvirus - Cardiocondyla obscurior
KEGG pathway cobs03266
Organism: Cardiocondyla obscurior (Eukaryotes > Animals > Insects > Hymenoptera)
Projected from a reference pathway through KEGG orthologs, so not all of it need apply to this organism.
Only part of this genome's gene assignments is listed here.
Class: Genetic Information Processing > Information processing in viruses

Genes:
* Ide (139102671): insulysin [K01408; EC 3.4.24.56]
* Lerp (139106093): insulin-like growth factor 2 receptor [K06564]
